# Fructose and mannose metabolism - Enterovibrio litoreus
KEGG pathway elit00051
Organism: Enterovibrio litoreus (Prokaryotes > Bacteria > other Gammaproteobacteria > Enterovibrio)
The steps and any description are KEGG's general ones. This genome's genes are matched to them by orthology.
Only part of this genome's gene assignments is listed here.
Class: Metabolism > Carbohydrate metabolism

Reactions
* D-Fructose 6-phosphate => D-Fructose 1,6-bisphosphate. ATP + D-Fructose 6-phosphate <=> ADP + D-Fructose 1,6-bisphosphate (R00756, EC 2.7.1.11). Catalysed by 6-phosphofructokinase 1: pfkA (AB8599_14875).
* D-Fructose 1,6-bisphosphate => D-Fructose 6-phosphate. D-Fructose 1,6-bisphosphate + H2O <=> D-Fructose 6-phosphate + Orthophosphate (R00762, EC 3.1.3.11). Catalysed by fructose-1,6-bisphosphatase II: glpX (AB8599_14805).
* D-Glyceraldehyde 3-phosphate <=> Glycerone phosphate (R01015, EC 5.3.1.1). Catalysed by triosephosphate isomerase (TIM): tpiA (AB8599_14840).
* D-Fructose 1-phosphate => D-Fructose 1,6-bisphosphate. ATP + D-Fructose 1-phosphate <=> ADP + D-Fructose 1,6-bisphosphate (R13203, EC 2.7.1.56). Catalysed by 1-phosphofructokinase: pfkB (AB8599_07120).
* D-Mannitol 1-phosphate <=> Mannitol. D-Mannitol 1-phosphate + H2O <=> Mannitol + Orthophosphate (R02167, EC 3.1.3.22). Catalysed by mannitol-1-/sugar-/sorbitol-6-/2-deoxyglucose-6-phosphatase: hxpB (AB8599_07735).
